One subsystem of EMBL GEMs Formosa haliotis LMG 28520, a genome-scale metabolic model of Formosa haliotis LMG 28520: 3 reactions and 3 genes.
The model file names no subsystems; reactions are grouped by the subsystem or pathway that their identifiers have in BiGG, VMH, KEGG or MetaCyc, so a group may be only a fragment of its pathway.

reaction | equation | compartment | EC | gene rule | PMID
ACP1 FMN | FMN + H2O => Phosphate + Riboflavin | cytosol | 3.1.3.2 | WP_066221569.1 | -
GTP cyclohydrolase II | GTP + 3 H2O => Formate + 2 H+ + Diphosphate + 2 5 Diamino 6 hydroxy 4 5 phosphoribosylamino pyrimidine | cytosol | - | WP_066220626.1 | -
Diaminohydroxyphosphoribosylaminopyrimidine deaminase | H+ + H2O + 2 5 Diamino 6 hydroxy 4 5 phosphoribosylamino pyrimidine => 5-Amino-6-(5'-phosphoribosylamino)uracil + Ammonium | cytosol | - | WP_066225324.1 | -

Genes: WP_066221569.1, WP_066225324.1, WP_066220626.1

Subsystem: Riboflavin metabolism